Pathway: RNA degradation - Amycolatopsis thermalba
KEGG pathway athm03018
Organism: Amycolatopsis thermalba (Prokaryotes > Bacteria > Actinomycetota > Amycolatopsis)
Projected from a reference pathway through KEGG orthologs, so not all of it need apply to this organism.
Only part of this genome's gene assignments is listed here.
Class: Genetic Information Processing > Folding, sorting and degradation

Genes
* eno (L1857_19055): enolase 1/2/3 [K01689; EC 4.2.1.11]
* eno (L1857_32720): enolase 1/2/3 [K01689; EC 4.2.1.11]
* rho (L1857_09350): transcription termination factor Rho [K03628]
* L1857_11590: RecQ family ATP-dependent DNA helicase [K03654; EC 5.6.2.4]
* dnaK (L1857_00795): molecular chaperone DnaK [K04043]
* groL (L1857_06185): chaperonin GroEL [K04077; EC 5.6.1.7]
* groL (L1857_34175): chaperonin GroEL [K04077; EC 5.6.1.7]
* L1857_19255: ribonuclease J [K12574; EC 3.1.-.-]
